One subsystem of 9755 (GEMsforTrophicLevels), a genome-scale metabolic model of Physeter macrocephalus: 8 reactions and 210 genes.

1. HMR_7282
   [protein] + asparagine -> [protein]-L-asparagine + H2O  (cytosol)

2. HMR_7616
   [protein] + tyrosine -> [protein]-L-tyrosine + H2O  (cytosol)

3. HMR_7617, EC 2.7.10.1, 2.7.10.2, 2.7.12.1, 2.7.12.2
   [protein]-L-tyrosine + ATP -> [protein]-tyrosine-phosphate + ADP + H+  (cytosol)
   Genes: (EGFR and ERBB2) or (MAP2K1 and MAP2K2) or (EPHA1 and PTK2B and LCK) or (FLT4 and KDR) or EPHB1 or RYK or MET or CLK4 or FES or ENSPCTG00005000875 or BMX or EPHA5 or CLK1 or PBK or TTK or ITK or DYRK2 or ENSPCTG00005003595 or NTRK2 or ENSPCTG00005003762 or TNK2 or SRC or ENSPCTG00005004854 or KIT or DYRK1A or PDGFRA or JAK2 or BTK or FGFR3 or AXL or LYN or ENSPCTG00005007565 or TEC or TXK or MAP2K6 or ERBB4 or ENSPCTG00005008363 or MERTK or ZAP70 or EPHA8 or NTRK1 or MST1R or ABL1 or DDR1 or NTRK3 or INSRR or MAP2K7 or LOC102984527 or SYK or LOC114487554 or INSR or ROR2 or MAP2K4 or SPRYD3 or IGF1R or ROS1 or MUSK or DYRK3 or FLT3 or HCK or FLT1 or FRK or LMTK2 or LOC102980642 or FGFR1 or LOC114485589 or ENSPCTG00005015462 or FYN or EPHB6 or CLK3 or TNK1 or EPHA6 or CSK or PTK2 or ABL2 or DYRK1B or FGR or MATK or MAP2K3 or EPHA3 or ERBB3 or TEK or YES1 or TYRO3 or PDGFRB or TESK1 or BLK or EPHA7 or TIE1 or PEAK1 or ENSPCTG00005018769 or RET or MAP2K5 or FER or EPHB3 or CLK2 or EPHA4 or ENSPCTG00005020877 or PRAG1 or PTK7 or EPHA2 or JAK3 or STYK1 or ENSPCTG00005021873 or LOC102997037 or ENSPCTG00005022152 or TYK2 or JAK1 or ROR1

4. HMR_7618, EC 3.1.3.48
   [protein]-tyrosine-phosphate + H2O -> [protein]-L-tyrosine + Pi  (cytosol)
   Genes: DUSP12 or PTP4A2 or PTPRC or PTPN13 or PTPN12 or CDC14A or EPM2A or PTPN22 or ENSPCTG00005001691 or PTPRU or ENSPCTG00005002016 or DUSP23 or STYXL2 or DUSP1 or ENSPCTG00005003028 or ENSPCTG00005003133 or PTPN4 or PTPRZ1 or PTPN14 or EYA3 or PTPN7 or DUSP18 or PTPN1 or ENSPCTG00005005436 or ENSPCTG00005005453 or CDC14B or PTPRN2 or EYA4 or PTPRA or PTPRB or PTPRR or ENSPCTG00005007141 or ENSPCTG00005007161 or PTPRD or PTPN5 or PTPRK or CDC25B or SSH2 or LOC102973453 or STYXL1 or PTPDC1 or DUSP16 or PTPRM or EYA2 or PTPN21 or DUSP22 or SSH3 or PTPRO or DUSP8 or DUSP2 or PTPN2 or ENSPCTG00005012151 or DUSP7 or DUSP3 or PTPN11 or EYA1 or DUSP19 or PTPRE or ENSPCTG00005013553 or LOC114485413 or DUSP5 or PTPRS or PTPN3 or PTPRT or CDC25C or ENSPCTG00005016340 or PTPRG or PTP4A3 or CDC25A or DUSP15 or DUSP14 or PTPN23 or PTPRF or DUSP28 or PTPN9 or SSH1 or LOC102976604 or DUSP26 or PTPN6 or PTPRN or DUSP9 or DUSP29 or DUSP13B or PTPRJ or DUSP21 or DUSP6 or ENSPCTG00005021752 or DNAJC6 or CDKN3

5. HMR_7619, EC 2.8.2.20
   [protein]-L-tyrosine + PAPS <-> [protein]-tyrosine-O-sulfate + H+ + PAP  (cytosol)
   Genes: TPST1 or TPST2

6. HMR_9735
   [protein]-L-citrulline + H2O -> [protein] + citrulline  (cytosol)

7. HMR_7621
   [protein] + arginine -> [protein]-L-arginine + H2O  (cytosol)

8. HMR_7622, EC 3.5.3.15
   [protein]-L-arginine + H2O -> [protein]-L-citrulline + NH4+  (cytosol)
   Genes: LOC102986079 or PADI3 or PADI1 or LOC102988183 or PADI6

Subsystem: Protein modification